Starch biosynthesis in Musa acuminata AAA Group

Class: Glycan biosynthesis. Proteins placed by automatic annotation (unreviewed entries).

Member: NDP-glucose--starch glucosyltransferase (EC 2.4.1.242). Genes: GBSS1 (F1D6B4), GBSSI-1 (V5LF98), GBSSI-2 (V5LFK9), GBSSI-4 (V5LGT3)
  an NDP-alpha-D-glucose + [(1->4)-alpha-D-glucosyl](n) = [(1->4)-alpha-D-glucosyl](n+1) + a ribonucleoside 5'-diphosphate + H(+) [RHEA:15873]
Member: starch synthase (EC 2.4.1.21). Genes: SSIII (F1D6B5), GBSSII-1 (V5LG14), SSI (A0A075WI21), SSII (A0A288PZB0), SSIII-2 (A0A288Q532), SSIII-1 (A0A2C9DH19)
  [(1->4)-alpha-D-glucosyl](n) + ADP-alpha-D-glucose = [(1->4)-alpha-D-glucosyl](n+1) + ADP + H(+) [RHEA:18189]
Other members. Genes: GBSSII-2 (V5LFB5)
